# Carotenoid biosynthesis - Dyella jiangningensis
KEGG pathway dji00906
Organism: Dyella jiangningensis (Prokaryotes > Bacteria > other Gammaproteobacteria > Dyella)
Projected from a reference pathway through KEGG orthologs, so not all of it need apply to this organism.
Class: Metabolism > Metabolism of terpenoids and polyketides

Reactions:
Geranylgeranyl diphosphate => Prephytoene diphosphate. 2 Geranylgeranyl diphosphate <=> Diphosphate + Prephytoene diphosphate (R02065, EC 2.5.1.32). Catalysed by 15-cis-phytoene synthase: CH75_03490.
Prephytoene diphosphate => 15-cis-Phytoene. Prephytoene diphosphate <=> Diphosphate + 15-cis-Phytoene (R04218, EC 2.5.1.32). Catalysed by 15-cis-phytoene synthase: CH75_03490.
Prephytoene diphosphate => 15-cis-Phytoene. Prephytoene diphosphate <=> all-trans-Phytoene + Diphosphate (R07270, EC 2.5.1.32). Catalysed by 15-cis-phytoene synthase: CH75_03490.
